Vitamins and Cofactor Biosynthesis in Rhizobium tropici CIAT 899
Subsystem of EMBL GEMs Rhizobium tropici CIAT 899, a genome-scale metabolic model of Rhizobium tropici CIAT 899. It holds 5 reactions and 5 genes.
The model file names no subsystems; reactions are grouped by the subsystem or pathway that their identifiers have in BiGG, VMH, KEGG or MetaCyc, so a group may be only a fragment of its pathway.

- CoA + H2O → 2 H+ + Pantetheine 4'-phosphate + Adenosine 3',5'-bisphosphate in the cytosol. Acyl Carrier Protein Synthase (EC 3.6.1.-), encoded by WP_015340636.1.
- FADH2 + H+ + 5,10-Methylenetetrahydrofolate → 5-Methyltetrahydrofolate + FAD in the cytosol. 5,10-methylenetetrahydrofolate reductase (FADH2) (EC 1.7.99.5), encoded by WP_015340225.1.
- D-4'-Phosphopantothenate + CTP + L-Cysteine → N-((R)-4-Phosphopantothenoyl)-L-cysteine + CDP + H+ + Phosphate in the cytosol. Phosphopantothenate-cysteine ligase (EC 6.3.2.5), encoded by WP_015338568.1.
- 2 S-Adenosyl-L-methionine + Coproporphyrinogen III + 2 NADPH + 2 Ferredoxin (oxidized form 4:2) → 2 CO2 + 2 5'-Deoxyadenosine + 2 H+ + 2 L-Methionine + 2 NADP+ + Protoporphyrinogen IX + 2 Ferredoxin (reduced form 4:2) in the cytosol. Oxygen Independent coproporphyrinogen-III oxidase, encoded by WP_041677788.1.
- 2-C-methyl-D-erythritol 2,4-cyclodiphosphate + H+ + Ferredoxin (reduced form 4:2) → 1-hydroxy-2-methyl-2-(E)-butenyl 4-diphosphate + H2O + Ferredoxin (oxidized form 4:2) in the cytosol. 2C-methyl-D-erythritol 2,4 cyclodiphosphate dehydratase, encoded by WP_041678016.1.